One subsystem of EMBL GEMs Aerococcus urinae CCUG36881, a genome-scale metabolic model of Aerococcus urinae CCUG36881: 3 reactions and 3 genes.
The model file names no subsystems; reactions are grouped by the subsystem or pathway that their identifiers have in BiGG, VMH, KEGG or MetaCyc, so a group may be only a fragment of its pathway.

reaction | equation | compartment | EC | gene rule | PMID
Inorganic diphosphatase | H2O + Diphosphate => H+ + 2 Phosphate | cytosol | 3.6.1.1 | AWM73_RS04370 or AWM73_RS06165 | -
Inorganic triphosphatase | H2O + Inorganic triphosphate => H+ + Phosphate + Diphosphate | cytosol | 3.6.1.25 | AWM73_RS06165 | -
Phosphoenolpyruvate carboxylase | CO2 + H2O + Phosphoenolpyruvate => H+ + Oxaloacetate + Phosphate | cytosol | 4.1.1.31 | WP_060778952.1 | -

Genes: AWM73_RS04370, AWM73_RS06165, WP_060778952.1

Subsystem: Anaplerotic Reactions